A KEGG organism pathway
Organism: Nonlabens ulvanivorans (Prokaryotes > Bacteria > Bacteroidota > Nonlabens)
Projected from a reference pathway through KEGG orthologs, so not all of it need apply to this organism.
Only part of this genome's gene assignments is listed here.

Genes
htpG (R1T42_02170): molecular chaperone HtpG [K04079]

Name of this pathway: Protein processing in endoplasmic reticulum - Nonlabens ulvanivorans
KEGG pathway nul04141
Class: Genetic Information Processing > Folding, sorting and degradation

The endoplasmic reticulum (ER) is a subcellular organelle where proteins are folded with the help of lumenal chaperones. Newly synthesized peptides enter the ER via the sec61 pore and are glycosylated. Correctly folded proteins are packaged into transport vesicles that shuttle them to the Golgi complex. Misfolded proteins are retained within the ER lumen in complex with molecular chaperones. Proteins that are terminally misfolded bind to BiP and are directed toward degradation through the proteasome in a process called ER-associated degradation (ERAD). Accumulation of misfolded proteins in the ER causes ER stress and activates a signaling pathway called the unfolded protein response (UPR). In certain severe situations, however, the protective mechanisms activated by the UPR are not sufficient to restore normal ER function and cells die by apoptosis.
